L-tryptophan biosynthesis in Nocardioides zhouii

Class: Amino-acid biosynthesis. Proteins placed by automatic annotation (unreviewed entries).

Sub-pathway: L-tryptophan from chorismate
Step 2 of 5: anthranilate phosphoribosyltransferase (EC 2.4.2.18). Genes: trpD (EUA94_19760, A0A4Q2SJM6)
  N-(5-phospho-beta-D-ribosyl)anthranilate + diphosphate = 5-phospho-alpha-D-ribose 1-diphosphate + anthranilate [RHEA:11768]
Step 4 of 5: indole-3-glycerol-phosphate synthase (EC 4.1.1.48). Genes: trpC (EUA94_11530, A0A4Q2SXG0)
  1-(2-carboxyphenylamino)-1-deoxy-D-ribulose 5-phosphate + H(+) = (1S,2R)-1-C-(indol-3-yl)glycerol 3-phosphate + CO2 + H2O [RHEA:23476]
Step 5 of 5: tryptophan synthase (EC 4.2.1.20). Genes: trpB (EUA94_11535, A0A4Q2SXC9), trpA (EUA94_11540, A0A4V1RPX1)
  (1S,2R)-1-C-(indol-3-yl)glycerol 3-phosphate + L-serine = D-glyceraldehyde 3-phosphate + L-tryptophan + H2O [RHEA:10532]
